Sulfur metabolism in Burkholderia cenocepacia J2315
Subsystem of AGORA2 Burkholderia cenocepacia J2315, a genome-scale metabolic model of Burkholderia cenocepacia J2315, version 2.01. It holds 15 reactions and 53 genes.

- S-Alkyl-L-cysteine S-oxide <-> 2-aminoacrylic acid + Alkyl sulfenate in the cytosol. S-Alkyl-L-cysteine S-oxide alkyl-sulfenate-lyase, encoded by QU43_RS56705 or WP_006484553.1 or WP_006485263.1 or QU43_RS45805.
- Menaquinol 8 + Phosphoadenosine phosphosulfate -> 2 H+ + Menaquinone 8 + adenosine 3,5-bismonophosphate(4-) + Sulfite in the cytosol. Adenosine phosphosulfate reductase (Menaquinol) (EC 1.8.4.8), encoded by 216591.5.2777_12.peg.
- AMP + FAD + 2 H+ + Sulfite <-> 5-adenylyl sulfate(2-) + FADH2 in the cytosol. AMP,sulfite:(FAD) oxidoreductase (EC 1.8.99.2), encoded by (QU43_RS46810 and QU43_RS46805) or WL90_RS12990 [WP_006484803.1].
- 5 H+ + 3 NADPH + Sulfite -> 3 H2O + Hydrogen sulfide + 3 NADP+ in the cytosol. sulfite reductase (NADPH2) (EC 1.8.1.2), encoded by 216591.5.2779_14.peg or 216591.5.5451_14.peg.
- 2 Reduced glutathione + thiosulfate(2-) <-> Oxidized glutathione + Hydrogen sulfide + Sulfite in the cytosol. Thiosulfate thiol sulfurtransferase, encoded by QU43_RS57105 or QU43_RS56685.
- 2 Aryl thiol + Hydroperoxide <-> H2O + alcohol + Oxidized thiol-containing reductant (R-S-S-R) in the cytosol. thiol-containing-reductant:hydroperoxide oxidoreductase, encoded by WL90_RS07245 [WP_006482674.1] or WP_006483162.1 or WL90_RS02580 [WP_012492974.1] or ahpC [WP_006488685.1] or WL90_RS34665 [WP_006485099.1] or WP_006487795.1 or WP_012492628.1 or QU43_RS53995 or WP_006485024.1 or WP_006491247.1 or WP_006497530.1 or WL90_RS09730 [WP_006482867.1].
- Acetoacetate + Coenzyme M + NADP+ <-> CO2 + NADPH + 2-(2-Oxopropylthio)ethanesulfonate in the cytosol. 2-mercaptoethanesulfonate,acetoacetate:NADP+ oxidoreductase, encoded by WP_006491171.1.
- H2O + S-Methyl-3-phospho-1-thio-D-glycerate <-> H+ + S-Methyl-1-thio-D-glycerate + phosphate in the cytosol. S-Methyl-3-phospho-1-thio-D-glycerate phosphohydrolase, encoded by QU43_RS38535.
- phosphate + Sulfoacetaldehyde -> Acetyl phosphate + H+ + Sulfite in the cytosol. Sulfoacetaldehyde acetyltransferase (EC 2.3.3.15), encoded by prpC [WP_006491569.1] or QU43_RS69715 or QU43_RS67955.
- ATP + GTP + H2O + sulfate -> 5-adenylyl sulfate(2-) + GDP + phosphate + Diphosphate in the cytosol. Sulfate adenyltransferase (EC 2.7.7.4), encoded by (QU43_RS47925 or QU43_RS50020) and (QU43_RS47930 or QU43_RS50015).
- 2-Oxoglutarate + O2 + Taurine -> Aminoacetaldehyde + CO2 + H+ + Sulfite + Succinate in the cytosol. Taurine dioxygenase (EC 1.14.11.17), encoded by QU43_RS59960 or QU43_RS59965 or QU43_RS70795.
- H2O + 2 H+ + thiocyanate <-> Carbonyl sulfide + Ammonium in the cytosol. thiocyanate aminohydrolase, encoded by QU43_RS46705.
- Reduced FMN + O2 + Taurine -> Aminoacetaldehyde + FMN + H2O + H+ + Sulfite in the cytosol. FMN-dependent monooxygenase taurine, encoded by ssuD [WP_006495307.1] or WP_006483029.1 or WP_006482993.1 or WP_006493076.1 or QU43_RS57180 or QU43_RS62195 or QU43_RS61315 or QU43_RS44610.
- H2O + Phosphoadenosine phosphosulfate + Reduced thioredoxin -> AMP + 2 H+ + phosphate + Sulfite + Oxidized thioredoxin in the cytosol. AMP,sulfite:thioredoxin-disulfide oxidoreductase(adenosine-5-phosphosulfate-forming) (EC 1.8.4.10), encoded by QU43_RS50025 and QU43_RS50025.
- H+ + NADPH + Oxidized thioredoxin <-> NADP+ + Reduced thioredoxin in the cytosol. Thioredoxin reductase (EC 1.8.1.9), encoded by QU43_RS48825 or WP_006489015.1 or QU43_RS61055 or WP_006488767.1 or QU43_RS49430 or QU43_RS57390 or QU43_RS51885.

Genes: QU43_RS56705, WP_006484553.1, WP_006485263.1, QU43_RS45805, QU43_RS46810, QU43_RS46805, WL90_RS12990, 216591.5.2777_12.peg, WL90_RS07245, WP_006483162.1, WL90_RS02580, ahpC, WL90_RS34665, WP_006487795.1, WP_012492628.1, QU43_RS53995, WP_006485024.1, WP_006491247.1, WP_006497530.1, WL90_RS09730, WP_006491171.1, QU43_RS38535, QU43_RS50025, prpC, QU43_RS69715, QU43_RS67955, QU43_RS47925, QU43_RS50020, QU43_RS47930, QU43_RS50015, 216591.5.2779_14.peg, 216591.5.5451_14.peg, QU43_RS59960, QU43_RS59965, QU43_RS70795, QU43_RS46705, ssuD, WP_006483029.1, WP_006482993.1, WP_006493076.1, QU43_RS57180, QU43_RS62195, QU43_RS61315, QU43_RS44610, QU43_RS48825, WP_006489015.1, QU43_RS61055, WP_006488767.1, QU43_RS49430, QU43_RS57390, QU43_RS51885, QU43_RS57105, QU43_RS56685